A KEGG organism pathway
Organism: Pseudomonas tussilaginis (Prokaryotes > Bacteria > other Gammaproteobacteria > Pseudomonas)
Derived from the reference map by orthology, which does not show that the pathway is active here.
Only part of this genome's gene assignments is listed here.

Genes
- polA (QC631_025995): DNA polymerase I [K02335; EC 2.7.7.7]
- uvrB (QC631_006895): excinuclease ABC subunit B [K03702]

This pathway is Nucleotide excision repair - Pseudomonas tussilaginis.
KEGG pathway ptus03420
Class: Genetic Information Processing > Replication and repair

Nucleotide excision repair (NER) is a mechanism to recognize and repair bulky DNA damage caused by compounds, environmental carcinogens, and exposure to UV-light. In humans hereditary defects in the NER pathway are linked to at least three diseases: xeroderma pigmentosum (XP), Cockayne syndrome (CS), and trichothiodystrophy (TTD). The repair of damaged DNA involves at least 30 polypeptides within two different sub-pathways of NER known as transcription-coupled repair (TCR-NER) and global genome repair (GGR-NER). TCR refers to the expedited repair of lesions located in the actively transcribed strand of genes by RNA polymerase II (RNAP II). In GGR-NER the first step of damage recognition involves XPC-hHR23B complex together with XPE complex (in prokaryotes, uvrAB complex). The following steps of GGR-NER and TCR-NER are similar.
